Protein translocation > mitochondrion > inner mitochondrion membrane TIM translocation system > component Tim17
Solanum lycopersicum, MapMan bin assignment (PLAZA 5.0)

Identifier: 23.2.3.4
Parent bin: Protein translocation > mitochondrion > inner mitochondrion membrane TIM translocation system

Genes assigned to this bin (2):
- LOC101251102 (mitochondrial import inner membrane translocase subunit TIM17-2)
- LOC101258028 (mitochondrial import inner membrane translocase subunit TIM17-2)
